Corynebacterium diphtheriae Dongyang

Carbohydrate-active enzymes of this genome, by CAZy family (locus or protein name [GenBank protein]).
Taxonomy ID: 1717
Lineage: cellular organisms; Bacteria; Bacillati; Actinomycetota; Actinomycetes; Mycobacteriales; Corynebacteriaceae; Corynebacterium
Glycoside Hydrolases (GH) in 20 proteins; GlycosylTransferases (GT) in 28 proteins; Carbohydrate Esterases (CE) in 6 proteins; Carbohydrate-Binding Modules (CBM) in 3 proteins

GH3
  KFR76_05905 [QVI99577.1]
GH13
  KFR76_07075 [QVI99904.1]
  KFR76_10770 [QVI98040.1]
  KFR76_07070 [QVI99746.1]
GH23
  KFR76_08495 [QVI97644.1]
GH25
  KFR76_05095 [QVI99450.1]
  KFR76_09325 [QVI97787.1]
  KFR76_07480 [QVI97474.1]
GH32
  KFR76_10360 [QVI97968.1]
GH33
  KFR76_02900 [QVI99104.1]
GH76
  KFR76_06370 [QVI99895.1]
GH77
  KFR76_14305 (MalQ) [QVI98627.1]
GHnc
  KFR76_09535 [QVI97821.1]
  KFR76_09995 [QVI97901.1]
  KFR76_06315 [QVI99637.1]
  KFR76_09795 [QVI97868.1]
  KFR76_09440 [QVI97803.1]
GT1
  KFR76_05285 [QVI99870.1]
GT2
  KFR76_08155 [QVI97588.1]
  KFR76_03585 [QVI99213.1]
  KFR76_05765 [QVI99552.1]
  KFR76_11660 [QVI98183.1]
GT4
  KFR76_08865 [QVI97708.1]
  KFR76_13760 [QVI98541.1]
  KFR76_05875 [QVI99571.1]
  KFR76_00190 (fragment) [QVI98686.1]
  KFR76_10370 (GlgA) [QVI97970.1]
  KFR76_02605 (MshA) [QVI99061.1]
  KFR76_12500 [QVI98324.1]
  KFR76_02410 [QVI99025.1]
GT20
  KFR76_01755 [QVI98922.1]
GT28
  KFR76_13645 (MurG) [QVI98520.1]
GT35
  KFR76_13425 [QVI98477.1]
GT39
  KFR76_09765 [QVI97862.1]
GT51
  KFR76_03095 [QVI99140.1]
  KFR76_05150 [QVI99461.1]
GT53
  KFR76_03630 [QVI99222.1]
GT81
  KFR76_10340 [QVI97964.1]
GT85
  KFR76_03625 [QVI99221.1]
GT87
  KFR76_06570 [QVI99898.1]
  KFR76_05415 [QVI99873.1]
GT89
  KFR76_05780 [QVI99555.1]
GT119
  KFR76_13650 (FtsW) [QVI98521.1]
  KFR76_04230 [QVI99315.1]
GTnc
  KFR76_03210 [QVI99161.1]
CE1
  KFR76_05785 [QVI99556.1]
  KFR76_05795 [QVI99557.1]
CE4
  KFR76_03500 [QVI99202.1]
CE9
  KFR76_07015 [QVI99736.1]
CE14
  KFR76_10055 (McA) [QVI97911.1]
  KFR76_10265 (MshB) [QVI97951.1]
CBM48+GH13
  KFR76_09925 (PulA) [QVI97891.1]
  KFR76_13520 (GlgX) [QVI98495.1]
  KFR76_10765 (GlgB) [QVI98039.1]